FMN biosynthesis in Cryobacterium cryoconiti

Class: Cofactor biosynthesis. Proteins placed by automatic annotation (unreviewed entries).

Sub-pathway: FMN from riboflavin (ATP route)
Step 1 of 1: riboflavin kinase (EC 2.7.1.26); FAD synthase (EC 2.7.7.2). Genes: E3T49_11430 (A0A4Y8JTH9)
  riboflavin + ATP = FMN + ADP + H(+) [RHEA:14357]
  FMN + ATP + H(+) = FAD + diphosphate [RHEA:17237]
